trehalose degradation II (cytosolic)

Organism: Citrullus lanatus subsp. vulgaris cv. Charleston Gray
Source: WatermelonCyc enzyme list, placed on PMN pathways by enzyme name (computationally predicted pathway/genome database)

Steps:
1. α,α-trehalose + H2O => β-D-glucopyranose + α-D-glucopyranose (EC 3.2.1.28; TREHALA-RXN; location: periplasm (sensu Gram-negative Bacteria), cytosol)
   enzyme: trehalase, encoded by CLCG01G001870, CLCG01G001880
2. D-glucopyranose + ATP => D-glucopyranose 6-phosphate + ADP + H+ (EC 2.7.1.1, 2.7.1.2; GLUCOKIN-RXN)
   enzyme: hexokinase, encoded by CLCG11G002080, CLCG11G002110, CLCG06G012740, CLCG03G016110, CLCG02G013020, CLCG01G018030, CLCG02G023040, CLCG03G013050, CLCG05G018300

Genes (11): CLCG01G001870, CLCG01G001880, CLCG11G002080, CLCG11G002110, CLCG06G012740, CLCG03G016110, CLCG02G013020, CLCG01G018030, CLCG02G023040, CLCG03G013050, CLCG05G018300

Identifier: PWY0-1182
Pathway class: Trehalose Degradation
Linked pathways: α,α-trehalose -> trehalose biosynthesis I; β-D-glucose 6-phosphate -> glycolysis I (from glucose 6-phosphate)
Evidence in the reference record: experimental

Summary (from the reference record of this pathway):
General information: Until recently, the existence of α,α-trehalose (a disaccharide widespread among microorganisms and invertebrates and involved in stress protection, particularly with regard to desiccation, freezing, and heat stress), in vascular plants was under debate. However, trehalose has since been shown to be present in Arabidopsis [PMID 11161063, 11520870]. Trehalase, the enzyme activity that hydrolyses α,α-trehalose, is present in all organs of higher plants, with the highest activities in flowers. In Arabidopsis, trehalase activity is present in multiple tissues and it is particularly high in flowers [PMID 11161063]. In Arabidopsis, the formation of Clubroot, a disease characterized by stunted growth and by gall formation in the root system of infected plants, resulted in a strong increase in trehalase activity in the roots (including the hypocotyls) [PMID 12118885].
